MapMan bin: Lipid metabolism > glycerolipid metabolism > phosphatidylethanolamine biosynthesis > mitochondrial phosphatidylserine decarboxylation pathway > membrane juxtaposition-dependent route > MICOS complex > component Mic60
Species: Oryza sativa Japonica Group
Database: MapMan bin assignment (MapMan store resource 541)
Identifier: 5.2.4.3.2.1.1
Parent bin: Lipid metabolism > glycerolipid metabolism > phosphatidylethanolamine biosynthesis > mitochondrial phosphatidylserine decarboxylation pathway > membrane juxtaposition-dependent route > MICOS complex

Genes assigned to this bin (1):
- LOC4337144 (MICOS complex subunit MIC60, mitochondrial)
